Menaquinone biosynthesis in Polynucleobacter aenigmaticus

Class: Quinol/quinone metabolism. Proteins placed by automatic annotation (unreviewed entries).

Sub-pathway: menaquinol from 1,4-dihydroxy-2-naphthoate
Step 2 of 2: demethylmenaquinone methyltransferase (EC 2.1.1.163); 2-methoxy-6-polyprenyl-1,4-benzoquinol methylase (EC 2.1.1.201). Genes: ubiE (CBI30_00920, A0A254QBU9)
  a 2-demethylmenaquinol + S-adenosyl-L-methionine = a menaquinol + S-adenosyl-L-homocysteine + H(+) [RHEA:42640]
  a 2-methoxy-6-(all-trans-polyprenyl)benzene-1,4-diol + S-adenosyl-L-methionine = a 5-methoxy-2-methyl-3-(all-trans-polyprenyl)benzene-1,4-diol + S-adenosyl-L-homocysteine + H(+) [RHEA:28286]

Not placed at a step:
Other members. Genes: CBI30_06630 (A0A254PYP0)
